Organism: Homo sapiens
Evidence: text mining, prediction, high-throughput screens or automatic expansion of pathway diagrams; not curated as such by hand

Text-mined or predicted regulation:
1. CDK2 (Cyclin-dependent kinase 2) acts on [this gene product] [NetworKIN; PMID 17570479]
2. CSNK1E (Casein kinase I isoform epsilon) acts on [this gene product] [NetworKIN; PMID 17570479]
3. RPS6KA3 (Ribosomal protein S6 kinase alpha-3) acts on [this gene product] [NetworKIN; PMID 17570479]
4. AR (Androgen receptor) regulates transcription of [this gene product] [HTRIdb, ReMap, DoRothEA confidence D; PMID 20610535]
5. Transcription factors without a cited paper, each regulates transcription of [this gene product]: AHR, ARID2, ARNT, ASCL1, ATF2, ATF3, BHLHE40, CEBPB, CEBPD, CEBPG, CLOCK, CREB1, CTCFL, CUX1, EBF1, ELF1, ERG, ESRRA, ETV4, FLI1, FOXA2, GABPA, GATA1, GATA6, HNF4G, HOXB7, HSF1, JUN, JUND, KDM5B, KLF4, KLF6, KLF9, MAX, MBD1, MBD3, MNT, MYBL2, MYC, MYOD1, NCOA2, NCOA3, NFYB, NME2, NR2F1, NR2F2, NR2F6, NR3C1, NR5A2, ONECUT1, PAX8, PGR, POU2F2, POU5F1, PROX1, RXRA, SETDB1, SIX2, SMAD1, SMAD3, SOX11, SOX13, SP1, STAT3, TCF12, TEAD4, TFAP2A, TFAP4, TP63, TWIST1, USF1, USF2, VDR, XBP1, YY1, ZC3H8, ZEB1, ZKSCAN1, ZNF143, ZNF197, ZNF217, ZNF263, ZNF92 [ReMap, DoRothEA confidence D]; CEBPA, CTCF, ESR1, FOXP1, HNF4A, MITF, PRDM14, RUNX1, SOX2, STAT1, TFAP2C, TP53 [PAZAR, ReMap, DoRothEA confidence B]; E2F1, EGR1, EPAS1, FOS, SPI1 [PAZAR, DoRothEA confidence D]; FOXA1, GATA3 [ARACNe-GTEx, PAZAR, ReMap, DoRothEA confidence B]; GATA2, RELB [HOCOMOCO, ReMap, DoRothEA confidence C]; GRHL2 [ARACNe-GTEx, ReMap, DoRothEA confidence C]; SREBF2 [JASPAR, ReMap, DoRothEA confidence C]; TAL1 [HOCOMOCO, PAZAR, DoRothEA confidence C]

Target: SHANK2
Identifier: Q9UPX8
Protein name: SH3 and multiple ankyrin repeat domains protein 2